Protein homeostasis > ubiquitin-proteasome system > 26S proteasome > 20S core particle > beta-type components > component beta type-2
Citrus clementina, MapMan bin assignment (PLAZA 5.0)

Identifier: 19.2.5.1.2.2
Parent bin: Protein homeostasis > ubiquitin-proteasome system > 26S proteasome > 20S core particle > beta-type components

Genes assigned to this bin (2):
- LOC18045133 (proteasome subunit beta type-7-A)
- LOC18051795 (proteasome subunit beta type-7-B)
